Molybdopterin biosynthesis in Marinomonas piezotolerans

Class: Cofactor biosynthesis. Proteins placed by automatic annotation (unreviewed entries).

Member: molybdopterin synthase (EC 2.8.1.12). Genes: DN730_03195 (A0A370UE68)
  2 [molybdopterin-synthase sulfur-carrier protein]-C-terminal-Gly-aminoethanethioate + cyclic pyranopterin phosphate + H2O = molybdopterin + 2 [molybdopterin-synthase sulfur-carrier protein]-C-terminal Gly-Gly + 2 H(+) [RHEA:26333]
Member: molybdopterin molybdotransferase (EC 2.10.1.1). Genes: DN730_18330 (A0A370U4E7)
  adenylyl-molybdopterin + molybdate = Mo-molybdopterin + AMP + H(+) [RHEA:35047]
Member: GTP 3',8-cyclase (EC 4.1.99.22). Genes: moaA (DN730_18320, A0A370U4I6)
  GTP + AH2 + S-adenosyl-L-methionine = (8S)-3',8-cyclo-7,8-dihydroguanosine 5'-triphosphate + 5'-deoxyadenosine + L-methionine + A + H(+) [RHEA:49576]
Member: cyclic pyranopterin monophosphate synthase (EC 4.6.1.17). Genes: moaC (DN730_03205, A0A370UE88)
  (8S)-3',8-cyclo-7,8-dihydroguanosine 5'-triphosphate = cyclic pyranopterin phosphate + diphosphate [RHEA:49580]
Other members. Genes: moaB (DN730_18325, A0A370U4J2)
